# Nucleotide metabolism > purines > extracellular ATP > adenine uptake transporter (AZG)

Organism: Miscanthus sinensis
Source: MapMan bin assignment (PLAZA 5.0)

Genes assigned to this bin (4):
Misin17G112700, Misin09G090700, Misin10G072200, Misin16G102900

Identifier: 6.1.6.5
Parent bin: Nucleotide metabolism > purines > extracellular ATP
